Organism: Halopseudomonas yangmingensis. Proteins placed by automatic annotation (unreviewed entries).

Sub-pathway: CDP-diacylglycerol from sn-glycerol 3-phosphate
Step 1 of 3: glycerol-3-phosphate 1-O-acyltransferase (EC 2.3.1.15). Genes: plsB (SAMN05216217_10195, A0A1I4N6Y7)
  sn-glycerol 3-phosphate + an acyl-CoA = a 1-acyl-sn-glycero-3-phosphate + CoA [RHEA:15325]
Step 3 of 3: phosphatidate cytidylyltransferase (EC 2.7.7.41). Genes: SAMN05216217_10387 (A0A1I4PUI5)
  a 1,2-diacyl-sn-glycero-3-phosphate + CTP + H(+) = a CDP-1,2-diacyl-sn-glycerol + diphosphate [RHEA:16229]

Pathway: CDP-diacylglycerol biosynthesis (phospholipid metabolism) in Halopseudomonas yangmingensis.
